Organism: Arabidopsis thaliana
Source: MapMan bin assignment (Mercator4 X4, Ensembl Plants 39)

Genes assigned to this bin (4):
- AT2G40420 (Transmembrane amino acid transporter family protein)
- AT3G30390 (Transmembrane amino acid transporter family protein)
- AT3G56200 (Transmembrane amino acid transporter family protein)
- AT5G38820 (Transmembrane amino acid transporter family protein)

MapMan bin: Solute transport > carrier-mediated transport > APC superfamily > AAAP family > AAAP-type transporter
Identifier: 24.2.3.4.8
Parent bin: Solute transport > carrier-mediated transport > APC superfamily > AAAP family
